Regulon: Carubv10014114m.g targets
Species: Capsella rubella
Database: PlantRegMap
Method: promoter scan with the factor's binding motif, no further support

Genes with the motif in their promoter (394):
Carubv10011595m.g, Carubv10019492m.g, Carubv10025380m.g, Carubv10022213m.g, Carubv10021624m.g, Carubv10017750m.g, Carubv10015085m.g, Carubv10011754m.g, Carubv10012058m.g, Carubv10007344m.g, Carubv10004350m.g, Carubv10023231m.g, Carubv10002365m.g, Carubv10000050m.g, Carubv10018342m.g, Carubv10017702m.g, Carubv10020849m.g, Carubv10015278m.g, Carubv10013842m.g, Carubv10027995m.g, Carubv10019152m.g, Carubv10005619m.g, Carubv10020393m.g, Carubv10000251m.g, Carubv10015859m.g,
Carubv10000751m.g, Carubv10020569m.g, Carubv10007140m.g, Carubv10018306m.g, Carubv10020500m.g, Carubv10002571m.g, Carubv10022345m.g, Carubv10008267m.g, Carubv10020263m.g, Carubv10009730m.g, Carubv10010563m.g, Carubv10002328m.g, Carubv10003912m.g, Carubv10011068m.g, Carubv10018681m.g, Carubv10010844m.g, Carubv10011938m.g, Carubv10025963m.g, Carubv10008236m.g, Carubv10020292m.g, Carubv10022941m.g, Carubv10000987m.g, Carubv10024128m.g, Carubv10008215m.g, Carubv10004383m.g,
Carubv10009895m.g, Carubv10028034m.g, Carubv10012674m.g, Carubv10026600m.g, Carubv10027303m.g, Carubv10004028m.g, Carubv10009408m.g, Carubv10026979m.g, Carubv10009669m.g, Carubv10009942m.g, Carubv10007831m.g, Carubv10011648m.g, Carubv10019097m.g, Carubv10012795m.g, Carubv10004119m.g, Carubv10017717m.g, Carubv10012092m.g, Carubv10023753m.g, Carubv10010437m.g, Carubv10026912m.g, Carubv10006650m.g, Carubv10024039m.g, Carubv10023433m.g, Carubv10001231m.g, Carubv10018265m.g,
Carubv10000330m.g, Carubv10004993m.g, Carubv10009037m.g, Carubv10007707m.g, Carubv10023254m.g, Carubv10006648m.g, Carubv10002857m.g, Carubv10021791m.g, Carubv10022456m.g, Carubv10005960m.g, Carubv10012073m.g, Carubv10008780m.g, Carubv10027825m.g, Carubv10010140m.g, Carubv10011878m.g, Carubv10023404m.g, Carubv10025246m.g, Carubv10018604m.g, Carubv10016736m.g, Carubv10018372m.g, Carubv10000750m.g, Carubv10007150m.g, Carubv10028269m.g, Carubv10002075m.g, Carubv10015961m.g,
Carubv10009792m.g, Carubv10002945m.g, Carubv10019833m.g, Carubv10024769m.g, Carubv10010708m.g, Carubv10019420m.g, Carubv10020993m.g, Carubv10026776m.g, Carubv10012066m.g, Carubv10016726m.g, Carubv10009433m.g, Carubv10000304m.g, Carubv10025841m.g, Carubv10007202m.g, Carubv10008798m.g, Carubv10013521m.g, Carubv10011358m.g, Carubv10027624m.g, Carubv10003309m.g, Carubv10028145m.g, Carubv10000967m.g, Carubv10012279m.g, Carubv10005037m.g, Carubv10020386m.g, Carubv10017608m.g,
Carubv10003731m.g, Carubv10014121m.g, Carubv10002194m.g, Carubv10021302m.g, Carubv10011688m.g, Carubv10022496m.g, Carubv10027702m.g, Carubv10015217m.g, Carubv10025075m.g, Carubv10028032m.g, Carubv10019505m.g, Carubv10024935m.g, Carubv10017874m.g, Carubv10012841m.g, Carubv10008720m.g, Carubv10007066m.g, Carubv10023674m.g, Carubv10006669m.g, Carubv10015718m.g, Carubv10014753m.g, Carubv10028494m.g, Carubv10014571m.g, Carubv10023884m.g, Carubv10002780m.g, Carubv10021033m.g,
Carubv10011369m.g, Carubv10025338m.g, Carubv10010997m.g, Carubv10018639m.g, Carubv10001525m.g, Carubv10014251m.g, Carubv10025323m.g, Carubv10011603m.g, Carubv10015157m.g, Carubv10020688m.g, Carubv10008159m.g, Carubv10021599m.g, Carubv10016893m.g, Carubv10021229m.g, Carubv10003875m.g, Carubv10012288m.g, Carubv10028112m.g, Carubv10011777m.g, Carubv10001157m.g, Carubv10001491m.g, Carubv10006252m.g, Carubv10008750m.g, Carubv10014970m.g, Carubv10015210m.g, Carubv10020721m.g,
Carubv10026152m.g, Carubv10010499m.g, Carubv10021593m.g, Carubv10019168m.g, Carubv10000802m.g, Carubv10019180m.g, Carubv10021805m.g, Carubv10019713m.g, Carubv10007791m.g, Carubv10005913m.g, Carubv10019649m.g, Carubv10012718m.g, Carubv10022392m.g, Carubv10004109m.g, Carubv10006606m.g, Carubv10018603m.g, Carubv10006717m.g, Carubv10019705m.g, Carubv10023431m.g, Carubv10011070m.g, Carubv10004261m.g, Carubv10005912m.g, Carubv10019510m.g, Carubv10012769m.g, Carubv10005538m.g,
Carubv10007936m.g, Carubv10024220m.g, Carubv10028325m.g, Carubv10008706m.g, Carubv10002603m.g, Carubv10007401m.g, Carubv10028243m.g, Carubv10011747m.g, Carubv10008010m.g, Carubv10014545m.g, Carubv10001168m.g, Carubv10017984m.g, Carubv10002544m.g, Carubv10005593m.g, Carubv10022405m.g, Carubv10016636m.g, Carubv10001234m.g, Carubv10009341m.g, Carubv10016321m.g, Carubv10019591m.g, Carubv10022696m.g, Carubv10017810m.g, Carubv10013461m.g, Carubv10006155m.g, Carubv10016588m.g,
Carubv10005293m.g, Carubv10006791m.g, Carubv10023078m.g, Carubv10023468m.g, Carubv10003427m.g, Carubv10002816m.g, Carubv10001410m.g, Carubv10024210m.g, Carubv10003098m.g, Carubv10022304m.g, Carubv10027507m.g, Carubv10007798m.g, Carubv10026400m.g, Carubv10007592m.g, Carubv10012744m.g, Carubv10002598m.g, Carubv10021504m.g, Carubv10001854m.g, Carubv10021679m.g, Carubv10017394m.g, Carubv10011182m.g, Carubv10013840m.g, Carubv10026484m.g, Carubv10028639m.g, Carubv10022049m.g,
Carubv10015646m.g, Carubv10009728m.g, Carubv10005878m.g, Carubv10010527m.g, Carubv10013820m.g, Carubv10010632m.g, Carubv10002810m.g, Carubv10026224m.g, Carubv10016800m.g, Carubv10003940m.g, Carubv10016705m.g, Carubv10019345m.g, Carubv10026232m.g, Carubv10021658m.g, Carubv10017535m.g, Carubv10004093m.g, Carubv10002214m.g, Carubv10011818m.g, Carubv10014052m.g, Carubv10009811m.g, Carubv10019939m.g, Carubv10018519m.g, Carubv10024535m.g, Carubv10008465m.g, Carubv10020894m.g,
Carubv10021205m.g, Carubv10007156m.g, Carubv10002447m.g, Carubv10022018m.g, Carubv10024863m.g, Carubv10012871m.g, Carubv10009832m.g, Carubv10011955m.g, Carubv10019519m.g, Carubv10015671m.g, Carubv10005541m.g, Carubv10015762m.g, Carubv10021276m.g, Carubv10016096m.g, Carubv10000173m.g, Carubv10012767m.g, Carubv10028177m.g, Carubv10012231m.g, Carubv10015223m.g, Carubv10022651m.g, Carubv10005158m.g, Carubv10002660m.g, Carubv10012406m.g, Carubv10003353m.g, Carubv10027072m.g,
Carubv10018346m.g, Carubv10027733m.g, Carubv10021735m.g, Carubv10009833m.g, Carubv10017250m.g, Carubv10019171m.g, Carubv10027745m.g, Carubv10012493m.g, Carubv10002036m.g, Carubv10024801m.g, Carubv10000961m.g, Carubv10018696m.g, Carubv10028254m.g, Carubv10017226m.g, Carubv10009129m.g, Carubv10015979m.g, Carubv10000614m.g, Carubv10024479m.g, Carubv10003913m.g, Carubv10010186m.g, Carubv10001000m.g, Carubv10027314m.g, Carubv10027663m.g, Carubv10020167m.g, Carubv10028419m.g,
Carubv10028068m.g, Carubv10012216m.g, Carubv10015445m.g, Carubv10026604m.g, Carubv10025288m.g, Carubv10008325m.g, Carubv10011302m.g, Carubv10018844m.g, Carubv10021590m.g, Carubv10014068m.g, Carubv10012197m.g, Carubv10021627m.g, Carubv10018556m.g, Carubv10028249m.g, Carubv10021428m.g, Carubv10006369m.g, Carubv10020276m.g, Carubv10007530m.g, Carubv10002139m.g, Carubv10028548m.g, Carubv10013843m.g, Carubv10003706m.g, Carubv10012443m.g, Carubv10014383m.g, Carubv10022112m.g,
Carubv10017293m.g, Carubv10009081m.g, Carubv10007137m.g, Carubv10028180m.g, Carubv10014048m.g, Carubv10013830m.g, Carubv10013386m.g, Carubv10003664m.g, Carubv10020729m.g, Carubv10026121m.g, Carubv10022861m.g, Carubv10019422m.g, Carubv10012685m.g, Carubv10027362m.g, Carubv10018566m.g, Carubv10002766m.g, Carubv10002472m.g, Carubv10023435m.g, Carubv10004377m.g, Carubv10005251m.g, Carubv10010504m.g, Carubv10027478m.g, Carubv10027744m.g, Carubv10014543m.g, Carubv10015468m.g,
Carubv10003766m.g, Carubv10010805m.g, Carubv10021813m.g, Carubv10014332m.g, Carubv10024699m.g, Carubv10011335m.g, Carubv10015555m.g, Carubv10008620m.g, Carubv10000766m.g, Carubv10010883m.g, Carubv10018864m.g, Carubv10003789m.g, Carubv10000837m.g, Carubv10018989m.g, Carubv10004804m.g, Carubv10027315m.g, Carubv10005228m.g, Carubv10000379m.g, Carubv10007249m.g
